Organism: Actinobacillus lignieresii. Proteins placed by automatic annotation (unreviewed entries).

Sub-pathway: AMP from IMP
Step 1 of 2: adenylosuccinate synthase (EC 6.3.4.4). Genes: purA (NCTC4191_01180, A0A380TYT2)
  IMP + L-aspartate + GTP = N(6)-(1,2-dicarboxyethyl)-AMP + GDP + phosphate + 2 H(+) [RHEA:15753]
Step 2 of 2: adenylosuccinate lyase (EC 4.3.2.2). Genes: purB (NCTC4191_00476, A0A380TUB0)
  N(6)-(1,2-dicarboxyethyl)-AMP = fumarate + AMP [RHEA:16853]
  (2S)-2-[5-amino-1-(5-phospho-beta-D-ribosyl)imidazole-4-carboxamido]succinate = 5-amino-1-(5-phospho-beta-D-ribosyl)imidazole-4-carboxamide + fumarate [RHEA:23920]

Pathway: AMP biosynthesis via de novo pathway (purine metabolism) in Actinobacillus lignieresii.
